# Butanoate metabolism - Glutamicibacter creatinolyticus
KEGG pathway gcr00650
Organism: Glutamicibacter creatinolyticus (Prokaryotes > Bacteria > Actinomycetota > Glutamicibacter)
Genes are placed on KEGG's reference pathway by orthology. The organism may not use every step.
Class: Metabolism > Carbohydrate metabolism

GABA (gamma-Aminobutyrate) shunt (module M00027, partly present)
(1) L-Glutamate => 4-Aminobutanoate. Reaction R00261. No gene is listed for this step.
(2) 4-Aminobutanoate <=> Succinate semialdehyde. 4-Aminobutanoate + 2-Oxoglutarate <=> Succinate semialdehyde + L-Glutamate (R01648, EC 2.6.1.19). Catalysed by 4-aminobutyrate aminotransferase / (S)-3-amino-2-methylpropionate transaminase / 5-aminovalerate transaminase: GcLGCM259_0487, gabT (GcLGCM259_2149).
(3) Succinate semialdehyde => Succinate. Succinate semialdehyde + NAD+ + H2O <=> Succinate + NADH + H+ (R00713, EC 1.2.1.16). Catalysed by succinate-semialdehyde dehydrogenase / glutarate-semialdehyde dehydrogenase: GcLGCM259_0627, GcLGCM259_2370, GcLGCM259_2654, GcLGCM259_2659, GcLGCM259_2819. Alternatively: Succinate semialdehyde + NADP+ + H2O <=> Succinate + NADPH + H+ (R00714, EC 1.2.1.16, 1.2.1.79). Catalysed by succinate-semialdehyde dehydrogenase / glutarate-semialdehyde dehydrogenase: GcLGCM259_0627, GcLGCM259_2370, GcLGCM259_2654, GcLGCM259_2659, GcLGCM259_2819.

Further reactions
  Acetyl-CoA <=> Acetoacetyl-CoA. 2 Acetyl-CoA <=> CoA + Acetoacetyl-CoA (R00238, EC 2.3.1.9). Catalysed by acetyl-CoA C-acetyltransferase: GcLGCM259_1273, GcLGCM259_1390, GcLGCM259_1653, GcLGCM259_2093, GcLGCM259_2503, GcLGCM259_2623.
  Acetoacetate <=> (R)-3-Hydroxybutanoate. (R)-3-Hydroxybutanoate + NAD+ <=> Acetoacetate + NADH + H+ (R01361, EC 1.1.1.30). Catalysed by 3-hydroxybutyrate dehydrogenase: GcLGCM259_2466.
  Acetoacetate <=> Acetoacetyl-CoA. Succinyl-CoA + Acetoacetate <=> Succinate + Acetoacetyl-CoA (R00410, EC 2.8.3.5). Catalysed by 3-oxoacid CoA-transferase subunit A: GcLGCM259_0999, GcLGCM259_2501; 3-oxoacid CoA-transferase subunit B: GcLGCM259_1000, GcLGCM259_2502.
  Succinate <=> Fumarate. Quinone + Succinate <=> Hydroquinone + Fumarate (R02164, EC 1.3.5.1). Catalysed by succinate dehydrogenase flavoprotein subunit: sdhA (GcLGCM259_0562), GcLGCM259_2426; succinate dehydrogenase iron-sulfur subunit: sdhB (GcLGCM259_0561).
  Pyruvate => (S)-2-Acetolactate. (S)-2-Acetolactate + CO2 <=> 2 Pyruvate (R00226, EC 2.2.1.6). Catalysed by acetolactate synthase I/II/III large subunit: ilvG_1 (GcLGCM259_0489), GcLGCM259_1159, GcLGCM259_2655; acetolactate synthase I/III small subunit: GcLGCM259_1160.
  (R)-Acetoin <=> (R,R)-Butane-2,3-diol. (R,R)-Butane-2,3-diol + NAD+ <=> (R)-Acetoin + NADH + H+ (R02946, EC 1.1.1.4). Catalysed by (R,R)-butanediol dehydrogenase / meso-butanediol dehydrogenase / diacetyl reductase: GcLGCM259_2669.
  Diacetyl => (R)-Acetoin. (R)-Acetoin + NAD+ <=> Diacetyl + NADH + H+ (R02855, EC 1.1.1.303). Catalysed by (R,R)-butanediol dehydrogenase / meso-butanediol dehydrogenase / diacetyl reductase: GcLGCM259_2669.
  Crotonoyl-CoA <=> (S)-3-Hydroxybutanoyl-CoA. (S)-3-Hydroxybutanoyl-CoA <=> Crotonoyl-CoA + H2O (R03026, EC 4.2.1.150). Catalysed by short-chain-enoyl-CoA hydratase: GcLGCM259_0042, GcLGCM259_2190.
  (S)-3-Hydroxybutanoyl-CoA <=> Acetoacetyl-CoA. (S)-3-Hydroxybutanoyl-CoA + NADP+ <=> Acetoacetyl-CoA + NADPH + H+ (R01976, EC 1.1.1.157). Catalysed by 3-hydroxybutyryl-CoA dehydrogenase: GcLGCM259_0496, GcLGCM259_2189, GcLGCM259_2898.
  Succinyl-CoA <=> Succinate. Succinyl-CoA + Acetate <=> Acetyl-CoA + Succinate (R10343, EC 2.8.3.18). Catalysed by succinyl-CoA:acetate CoA-transferase: GcLGCM259_2933.
  meso-2,3-Butanediol <=> (S)-Acetoin. meso-2,3-Butanediol + NAD+ <=> (S)-Acetoin + NADH + H+ (R10504, EC 1.1.1.-). Catalysed by (R,R)-butanediol dehydrogenase / meso-butanediol dehydrogenase / diacetyl reductase: GcLGCM259_2669.
